Target: Lin52
Organism: Rattus norvegicus (translated from human by orthology)
Identifier: D4A6T8

Regulation collected from pathway and interaction resources:
Phosphorylation at Ser28 by Dyrk1a [PhosphoSite, REACH, RLIMS-P, Reactome, SIGNOR, Sparser; PMID 21498570, 21878655, 24901999, 27308401, 28946006, 29942794, 30206359, 32751160, 34728711]; Dyrk1b [PhosphoSite, Sparser; PMID 29942794]